Organism: Mesitornis unicolor. Proteins placed by automatic annotation (unreviewed entries).

Member: tRNA(Phe) 7-[(3-amino-3-carboxypropyl)-4-demethylwyosine(37)-N(4)]-methyltransferase (EC 2.1.1.282). Genes: N332_07880 (A0A091RID0)
  4-demethyl-7-[(3S)-3-amino-3-carboxypropyl]wyosine(37) in tRNA(Phe) + S-adenosyl-L-methionine = 7-[(3S)-3-amino-3-carboxypropyl]wyosine(37) in tRNA(Phe) + S-adenosyl-L-homocysteine + H(+) [RHEA:36635]
Other members. Genes: N332_02332 (A0A091REW4)

Pathway: wybutosine-tRNA(Phe) biosynthesis (trna modification) in Mesitornis unicolor.
